Pathway: Arabinogalactan biosynthesis - Mycobacterium - Gryllotalpicola protaetiae
KEGG pathway gry00572
Organism: Gryllotalpicola protaetiae (Prokaryotes > Bacteria > Actinomycetota > Gryllotalpicola)
The steps and any description are KEGG's general ones. This genome's genes are matched to them by orthology.
Only part of this genome's gene assignments is listed here.
Class: Metabolism > Glycan biosynthesis and metabolism

Just like lipoarabinomannan (map00571), arabinogalactan (AG) is a major heteropolysaccharide found on the mycobacterium cell wall. AG consists of a linear galactan chain of galactofuranosyl (Galf) residues covalently connected to peptidoglycan (PG), with branches of three similar arabinan chains comprising arabinofuranosyl (Araf) residues. The non-reducing ends of arabinans are often covalently attached to the long fatty acids of mycolic acids. Thus, the covalently linked network of PG and mycolylated AG, termed the mycolyl-arabinogalactan-peptidoglycan (mAGP) complex, forms an exceptionally robust cell wall and provides a permeability barrier to antibiotics.

Reactions:
GlcNAc-pyrophosphoryldecaprenol + dTDP-L-rhamnose => Rhamnosyl-N-acetyl-glucosaminyl-decaprenyl diphosphate. dTDP-L-rhamnose + GlcNAc-pyrophosphoryldecaprenol <=> dTDP + Rhamnosyl-N-acetyl-glucosaminyl-decaprenyl diphosphate (R12077, EC 2.4.1.289). Catalysed by N-acetylglucosaminyl-diphospho-decaprenol L-rhamnosyltransferase: D7I44_12555.
